MapMan bin: Carbohydrate metabolism > sucrose metabolism > biosynthesis > cytosolic fructose-bisphosphate aldolase
Species: Eucalyptus grandis
Database: MapMan bin assignment (PLAZA 5.0)
Identifier: 3.1.2.2
Parent bin: Carbohydrate metabolism > sucrose metabolism > biosynthesis

Genes assigned to this bin (4):
LOC104434011, LOC104438376, LOC104449094, LOC104425668
